Organism: Vibrio ouci. Proteins placed by automatic annotation (unreviewed entries).

Sub-pathway: S-adenosyl-L-methionine from L-methionine
Step 1 of 1: methionine adenosyltransferase (EC 2.5.1.6). Genes: metK (ELS82_11520, A0A4Y8WFB6)
  L-methionine + ATP + H2O = S-adenosyl-L-methionine + phosphate + diphosphate [RHEA:21080]

Pathway: S-adenosyl-L-methionine biosynthesis (amino-acid biosynthesis) in Vibrio ouci.
